Pag.A18G000846.1.v3.1
Organism: Populus alba x Populus glandulosa

Ligands in cell-cell communication lists:
- Pag.A05G000287.1.v3.1: listed by PlantPhoneDB; from orthologs
- Pag.A09G001405.2.v3.1: listed by PlantPhoneDB; from orthologs
- Pag.A09G001405.3.v3.1: listed by PlantPhoneDB; from orthologs
- Pag.B05G000289.1.v3.1: listed by PlantPhoneDB; from orthologs
- Pag.B09G001467.1.v3.1: listed by PlantPhoneDB; from orthologs
- Pag.B09G001467.2.v3.1: listed by PlantPhoneDB; from orthologs
- Pag.B09G001467.3.v3.1: listed by PlantPhoneDB; from orthologs
- Pag.B17G001195.7.v3.1: listed by PlantPhoneDB; from orthologs